Glyoxylate and dicarboxylate metabolism in Lachnospiraceae nov ERR2230144
Subsystem of AGORA2 Lachnospiraceae nov ERR2230144, a genome-scale metabolic model of Lachnospiraceae nov ERR2230144, version 2.01. It holds 3 reactions and 5 genes.
Reactions are grouped by the subsystem they have in other AGORA2 strains.

reaction | equation | compartment | EC | gene rule | PMID
LCARS: lacaldehyde reductase (S-propane-1,2-diol forming) | H+ + (S)-lactaldehyde + NADH ⇌ (S)-propane-1,2-diol + NAD+ | cytoplasm | 1.1.1.77 | ERR2230144.contigs.RAST.CDS.2161 | -
PGLYCP: Phosphoglycolate Phosphatase | 2-phosphonatoglycolate(3-) + H2O → glycolate + phosphate | cytoplasm | 3.1.3.18 | ERR2230144.contigs.RAST.CDS.3835 or ERR2230144.contigs.RAST.CDS.720 | -
TARTD: L(+)-tartrate dehydratase | L-tartrate → H2O + Oxaloacetate | cytoplasm | 4.2.1.32 | ERR2230144.contigs.RAST.CDS.157 or ERR2230144.contigs.RAST.CDS.156 | -